Organism: Zoysia japonica ssp. nagirizaki
Source: MapMan bin assignment (PLAZA 5.0)

Genes assigned to this bin (4):
Zjn_sc00017.1.g07420.1.am.mk Zjn_sc00063.1.g02280.1.sm.mkhc Zjn_sc00095.1.g00200.1.am.mkhc Zjn_sc00095.1.g00990.1.sm.mkhc

MapMan bin: Protein biosynthesis > aminoacyl-tRNA synthetase activities > tyrosine-tRNA ligase
Identifier: 17.2.21
Parent bin: Protein biosynthesis > aminoacyl-tRNA synthetase activities
